A KEGG organism pathway
Organism: Kosakonia sacchari (Prokaryotes > Bacteria > Enterobacteria > Kosakonia)
The steps and any description are KEGG's general ones. This genome's genes are matched to them by orthology.

Reaction sequence 1:
1) 5-Phospho-alpha-D-ribose 1-diphosphate <=> 1-(5-Phospho-D-ribosyl)-ATP. 1-(5-Phospho-D-ribosyl)-ATP + Diphosphate <=> ATP + 5-Phospho-alpha-D-ribose 1-diphosphate (R01071, EC 2.4.2.17). Catalysed by ATP phosphoribosyltransferase: C813_00095.
2) 1-(5-Phospho-D-ribosyl)-ATP => Phosphoribosyl-AMP. 1-(5-Phospho-D-ribosyl)-ATP + H2O <=> Phosphoribosyl-AMP + Diphosphate (R04035, EC 3.6.1.31). Catalysed by phosphoribosyl-AMP cyclohydrolase / phosphoribosyl-ATP pyrophosphohydrolase: C813_00060.
3) Phosphoribosyl-AMP => 5-(5-Phospho-D-ribosylaminoformimino)-1-(5-phosphoribosyl)-imidazole-4-carboxamide. Phosphoribosyl-AMP + H2O <=> 5-(5-Phospho-D-ribosylaminoformimino)-1-(5-phosphoribosyl)-imidazole-4-carboxamide (R04037, EC 3.5.4.19). Catalysed by phosphoribosyl-AMP cyclohydrolase / phosphoribosyl-ATP pyrophosphohydrolase: C813_00060.
4) 5-(5-Phospho-D-ribosylaminoformimino)-1-(5-phosphoribosyl)-imidazole-4-carboxamide <=> N-(5'-Phospho-D-1'-ribulosylformimino)-5-amino-1-(5''-phospho-D-ribosyl)-4-imidazolecarboxamide (R04640, EC 5.3.1.16). Catalysed by phosphoribosylformimino-5-aminoimidazole carboxamide ribotide isomerase: C813_00070.
5) N-(5'-Phospho-D-1'-ribulosylformimino)-5-amino-1-(5''-phospho-D-ribosyl)-4-imidazolecarboxamide => D-erythro-1-(Imidazol-4-yl)glycerol 3-phosphate. N-(5'-Phospho-D-1'-ribulosylformimino)-5-amino-1-(5''-phospho-D-ribosyl)-4-imidazolecarboxamide + L-Glutamine <=> D-erythro-1-(Imidazol-4-yl)glycerol 3-phosphate + 1-(5'-Phosphoribosyl)-5-amino-4-imidazolecarboxamide + L-Glutamate (R04558, EC 4.3.2.10). Catalysed by imidazole glycerol-phosphate synthase subunit HisF: C813_00065; imidazole glycerol-phosphate synthase subunit HisH: C813_00075.
6) D-erythro-1-(Imidazol-4-yl)glycerol 3-phosphate => 3-(Imidazol-4-yl)-2-oxopropyl phosphate. D-erythro-1-(Imidazol-4-yl)glycerol 3-phosphate <=> 3-(Imidazol-4-yl)-2-oxopropyl phosphate + H2O (R03457, EC 4.2.1.19). Catalysed by imidazoleglycerol-phosphate dehydratase / histidinol-phosphatase: C813_00080.
7) 3-(Imidazol-4-yl)-2-oxopropyl phosphate <=> L-Histidinol phosphate. L-Histidinol phosphate + 2-Oxoglutarate <=> 3-(Imidazol-4-yl)-2-oxopropyl phosphate + L-Glutamate (R03243, EC 2.6.1.9). Catalysed by histidinol-phosphate aminotransferase: C813_00085.
8) L-Histidinol phosphate => L-Histidinol. L-Histidinol phosphate + H2O <=> L-Histidinol + Orthophosphate (R03013, EC 3.1.3.15). Catalysed by imidazoleglycerol-phosphate dehydratase / histidinol-phosphatase: C813_00080.
9) L-Histidinol => L-Histidinal. L-Histidinol + NAD+ <=> L-Histidinal + NADH + H+ (R03012, EC 1.1.1.23). Catalysed by histidinol dehydrogenase: C813_00090.
10) L-Histidinal => L-Histidine. L-Histidinal + H2O + NAD+ <=> L-Histidine + NADH + H+ (R01163, EC 1.1.1.23). Catalysed by histidinol dehydrogenase: C813_00090.

Reaction sequence 2:
1) L-Histidine => Urocanate. L-Histidine <=> Urocanate + Ammonia (R01168, EC 4.3.1.3). Catalysed by histidine ammonia-lyase: C813_22800, C813_22840.
2) Urocanate => 4-Imidazolone-5-propanoate. 4-Imidazolone-5-propanoate <=> Urocanate + H2O (R02914, EC 4.2.1.49). Catalysed by urocanate hydratase: C813_22815.
3) 4-Imidazolone-5-propanoate => N-Formimino-L-glutamate. 4-Imidazolone-5-propanoate + H2O <=> N-Formimino-L-glutamate (R02288, EC 3.5.2.7). Catalysed by imidazolonepropionase: C813_22810.
4) N-Formimino-L-glutamate => N-Formyl-L-glutamate. N-Formimino-L-glutamate + H2O <=> N-Formyl-L-glutamate + Ammonia (R02286, EC 3.5.3.13). Catalysed by formimidoylglutamate deiminase: C813_26275.
5) N-Formyl-L-glutamate => L-Glutamate. N-Formyl-L-glutamate + H2O <=> Formate + L-Glutamate (R00525, EC 3.5.1.68). Catalysed by N-formylglutamate deformylase: C813_26270.

Further reactions:
* L-Glutamate + L-Cysteine => gamma-L-Glutamyl-L-cysteine. ATP + L-Glutamate + L-Cysteine <=> ADP + Orthophosphate + gamma-L-Glutamyl-L-cysteine (R00894, EC 6.3.2.2). Catalysed by glutamate---cysteine ligase: C813_20960.
* Imidazole-4-acetaldehyde => Imidazole-4-acetate. Imidazole-4-acetaldehyde + NAD+ + H2O <=> Imidazole-4-acetate + NADH + H+ (R04065, EC 1.2.1.3). Catalysed by aldehyde dehydrogenase (NAD+): C813_03930.

The pathway described above: Histidine metabolism - Kosakonia sacchari
KEGG pathway ksa00340
Class: Metabolism > Amino acid metabolism

Modules complete in this genome:
* Histidine biosynthesis, PRPP => histidine (M00026)
* Histidine degradation, histidine => N-formiminoglutamate => glutamate (M00045)
